Organism: Chenopodium quinoa
Source: MapMan bin assignment (MapMan store resource 546)

Genes assigned to this bin (2):
- aur62032513-ra
- aur62042820-ra

MapMan bin: Protein translocation > nucleus > nuclear pore complex (NPC) > outer ring > scaffold nucleoporin (NUP160)
Identifier: 23.5.1.1.1
Parent bin: Protein translocation > nucleus > nuclear pore complex (NPC) > outer ring
